172045.13 (emmamglass/ProbioticsAndWomensHealth): Histidine metabolism
Organism: Elizabethkingia miricola
15 reactions and 17 genes.
The model file names no subsystems; reactions are grouped by the subsystem or pathway that their identifiers have in BiGG, VMH, KEGG or MetaCyc, so a group may be only a fragment of its pathway.
The model names genes by KEGG entries, such as emn:M876_05020. These are probably homologs, not this organism's own genes.

reaction | equation | compartment | EC | gene rule | PMID
Phosphoribosyladenosine Triphosphate:Pyrophosphate Phosphoribosyltransferase | ATP + PRPP => Phosphoribosyl-ATP + PPi + H+ | cytosol | 2.4.2.17 | emn:M876_05020 | -
Phosphoribosyl-Atp Pyrophosphatase | H2O + Phosphoribosyl-ATP => Phosphoribosyl-AMP + PPi + 2 H+ | cytosol | 3.6.1.31 | elz:FCS00_03760 or vff:VITFI_CDS0187 | -
1-(5-phospho-D-ribosyl)-AMP 1,6-hydrolase | H2O + Phosphoribosyl-AMP <=> phosphoribosylformiminoaicar-phosphate | cytosol | 3.5.4.19 | elz:FCS00_03760 or vff:VITFI_CDS0187 | -
1-(5-Phosphoribosyl)-5-[(5-Phosphoribosylamino)Methylideneamino]Imidazole-4-Carboxamide Ketol-Isomerase | phosphoribosylformiminoaicar-phosphate <=> phosphoribulosylformimino-AICAR-phosphate | cytosol | 5.3.1.16 | elz:FCS00_03745 | -
GLUTAMIDOTRANS-RXN | L-Glutamine + phosphoribulosylformimino-AICAR-phosphate => L-Glutamate + H+ + D-erythro-imidazol-glycerol-phosphate + AICAR | cytosol | 2.4.2.-, 4.1.3.-, 4.3.2.10 | rsy:RSUY_05230 or elz:FCS00_03755 or elz:FCS00_03735 | -
N-Formimino-L-glutamate formiminohydrolase | Formamide + L-Glutamate => N-Formimino-L-glutamate + H2O | cytosol | 3.5.3.8 | elz:FCS00_09065 or lul:LPB138_13745 | -
5-Amino-2-oxopentanoate:2-oxoglutarate aminotransferase | L-Glutamate + imidazole acetol-phosphate <=> 2-Oxoglutarate + L-histidinol-phosphate | cytosol | 2.6.1.9 | elz:FCS00_03720 | -
HISTIDPHOS-RXN | L-histidinol-phosphate + H2O => L-Histidinol + Phosphate | cytosol | 3.1.3.15 | eao:BD94_1330 | -
Histidinol dehydrogenase | NAD + L-Histidinol <=> NADH + H+ + L-Histidinal | cytosol | 1.1.1.23 | elz:FCS00_03715 | -
Histidinal dehydrogenase | L-Histidinal + H2O + NAD <=> NADH + 2 H+ + L-Histidine | cytosol | 1.1.1.23 | elz:FCS00_03715 | -
L-Histidine Ammonia-Lyase (Urocanate-Forming) | L-Histidine => Urocanate + NH3 | cytosol | 4.3.1.3 | egm:AYC65_15480 | -
4,5-Dihydro-4-oxo-5-imidazolepropanoate hydro-lyase | 4-Imidazolone-5-propanoate <=> H2O + Urocanate | cytosol | 4.2.1.49 | elb:VO54_01165 | -
D-erythro-1-(Imidazol-4-yl)glycerol 3-phosphate hydro-lyase | D-erythro-imidazol-glycerol-phosphate => imidazole acetol-phosphate + H2O | cytosol | 4.2.1.19 | eao:BD94_1330 | -
Imidazole acetaldehyde:NAD+ oxidoreductase | Imidazole acetaldehyde + H2O + NAD <=> 4-Imidazoleacetate + NADH + 2 H+ | cytosol | 1.2.1.3 | sld:T261_0279 or elz:FCS00_00520 | -
4-imidazolone-5-propanoate amidohydrolase | 4-Imidazolone-5-propanoate + H2O => N-Formimino-L-glutamate | cytosol | 3.5.2.7 | elz:FCS00_09070 | -

Genes: elz:FCS00_03745, elz:FCS00_09065, lul:LPB138_13745, emn:M876_05020, elz:FCS00_03760, vff:VITFI_CDS0187, eao:BD94_1330, sld:T261_0279, elz:FCS00_00520, elz:FCS00_09070, elz:FCS00_03720, egm:AYC65_15480, elz:FCS00_03715, rsy:RSUY_05230, elz:FCS00_03755, elz:FCS00_03735, elb:VO54_01165